Oxidative phosphorylation in Paraburkholderia silviterrae

Class: Energy metabolism. Proteins placed by automatic annotation (unreviewed entries).

Member: cytochrome-c oxidase (EC 7.1.1.9). Genes: ctaD (EYW47_17460, A0A4R5M7R5)
  4 Fe(II)-[cytochrome c] + O2 + 8 H(+)(in) = 4 Fe(III)-[cytochrome c] + 2 H2O + 4 H(+)(out) [RHEA:11436]
